Transport, Outer Membrane Porin in Nocardia pseudobrasiliensis NBRC 108224
Subsystem of EMBL GEMs Nocardia pseudobrasiliensis NBRC 108224, a genome-scale metabolic model of Nocardia pseudobrasiliensis NBRC 108224. It holds 62 reactions and 1 gene.
The model file names no subsystems; reactions are grouped by the subsystem or pathway that their identifiers have in BiGG, VMH, KEGG or MetaCyc, so a group may be only a fragment of its pathway.

1. 3 hydroxyphenylacetic acid transport via diffusion extracellular to periplasm (3hoxpactex)
   3 Hydroxyphenylacetic acid [extracellular space] <=> 3 Hydroxyphenylacetic acid [periplasm]
   Genes: WP_068008658.1

2. N-acetylmuramate transport via diffusion (extracellular to periplasm) (ACMUMtex)
   N-Acetylmuramate [extracellular space] => N-Acetylmuramate [periplasm]

3. Alpha-ketoglutarate transport via diffusion (extracellular to periplasm) (AKGtex)
   2-Oxoglutarate [extracellular space] <=> 2-Oxoglutarate [periplasm]

4. Allantoin transport via diffusion (extracellular to periplasm) (ALLTNtex)
   Allantoin [extracellular space] <=> Allantoin [periplasm]

5. AMP transport via diffusion (extracellular to periplasm) (AMPtex)
   AMP [extracellular space] <=> AMP [periplasm]

6. L-aspartate transport via diffusion (extracellular to periplasm) (ASPtex)
   L-Aspartate [extracellular space] <=> L-Aspartate [periplasm]

7. Butanesulfonate transport via diffusion (extracellular to periplasm) (BUTSO3tex)
   Butanesulfonate [extracellular space] <=> Butanesulfonate [periplasm]

8. Choline transport via diffusion (extracellular to periplasm) (CHLtex)
   Choline [extracellular space] <=> Choline [periplasm]

9. Cellobiose transport transport via diffusion extracellular to periplasm (CLBtex)
   Cellobiose [extracellular space] <=> Cellobiose [periplasm]
   Genes: WP_068008658.1

10. Cellobiose transport via permease (CLBtpp)
   Cellobiose [periplasm] => Cellobiose [cytosol]

11. CMP transport via diffusion (extracellular to periplasm) (CMPtex)
   CMP [extracellular space] <=> CMP [periplasm]

12. Cobalt (Co+2) transport via diffusion (extracellular to periplasm) (COBALT2tex)
   Co2+ [extracellular space] <=> Co2+ [periplasm]

13. L-carnitine transport via diffusion (extracellular to periplasm) (CRNtex)
   L-Carnitine [extracellular space] <=> L-Carnitine [periplasm]

14. Copper (Cu+2) transport via diffusion (extracellular to periplasm) (CU2tex)
   Cu2+ [extracellular space] <=> Cu2+ [periplasm]

15. Cytidine transport via diffusion (extracellular to periplasm) (CYTDtex)
   Cytidine [extracellular space] <=> Cytidine [periplasm]

16. DAMP transport via diffusion (extracellular to periplasm) (DAMPtex)
   DAMP [extracellular space] <=> DAMP [periplasm]

17. D-arabinose transport via diffusion (extracellular to periplasm) (DARBtex)
   D Arabinose [extracellular space] <=> D Arabinose [periplasm]
   Genes: WP_068008658.1

18. Decanoate transport via diffusion (extracellular to periplasm) (DCAtex)
   Decanoate (n-C10:0) [extracellular space] <=> Decanoate (n-C10:0) [periplasm]

19. DCMP transport via diffusion (extracellular to periplasm) (DCMPtex)
   DCMP [extracellular space] <=> DCMP [periplasm]

20. DGMP transport via diffusion (extracellular to periplasm) (DGMPtex)
   DGMP [extracellular space] <=> DGMP [periplasm]

21. Deoxyguanosine transport via diffusion (extracellular to periplasm) (DGSNtex)
   Deoxyguanosine [extracellular space] <=> Deoxyguanosine [periplasm]

22. D-lactate transport via diffusion (extracellular to periplasm) (D_LACtex)
   D-Lactate [extracellular space] <=> D-Lactate [periplasm]

23. DTMP transport via diffusion (extracellular to periplasm) (DTMPtex)
   DTMP [extracellular space] <=> DTMP [periplasm]

24. Ethanesulfonate transport via diffusion (extracellular to periplasm) (ETHSO3tex)
   Ethanesulfonate [extracellular space] <=> Ethanesulfonate [periplasm]

25. Iron (II) transport via diffusion (extracellular to periplasm) (FE2tex)
   Fe2+ [extracellular space] <=> Fe2+ [periplasm]

26. Iron (III) transport via diffusion (extracellular to periplasm) (FE3tex)
   Fe3+ [extracellular space] <=> Fe3+ [periplasm]

27. Fumarate transport via diffusion (extracellular to periplasm) (FUMtex)
   Fumarate [extracellular space] <=> Fumarate [periplasm]

28. Glycine betaine transport via diffusion (extracellular to periplasm) (GLYBtex)
   Glycine betaine [extracellular space] <=> Glycine betaine [periplasm]

29. GMP transport via diffusion (extracellular to periplasm) (GMPtex)
   GMP [extracellular space] <=> GMP [periplasm]

30. Guanosine transport via diffusion (extracellular to periplasm) (GSNtex)
   Guanosine [extracellular space] <=> Guanosine [periplasm]

31. Glutathione transport via diffusion (extracellular to periplasm) (GTHRDtex)
   Reduced glutathione [extracellular space] <=> Reduced glutathione [periplasm]

32. H2O transport via diffusion (extracellular to periplasm) (H2Otex)
   H2O [extracellular space] <=> H2O [periplasm]
   Genes: none (spontaneous)

33. IMP transport via diffusion (extracellular to periplasm) (IMPtex)
   IMP [extracellular space] <=> IMP [periplasm]

34. Inositol transport via diffusion (extracellular to periplasm) (INSTtex)
   Myo-Inositol [extracellular space] <=> Myo-Inositol [periplasm]

35. Isethionate transport via diffusion (extracellular to periplasm) (ISETACtex)
   Isethionic acid [extracellular space] <=> Isethionic acid [periplasm]

36. Lactose transport via diffusion (extracellular to periplasm) (LCTStex)
   Lactose [extracellular space] <=> Lactose [periplasm]

37. L-leucine transport via diffusion (extracellular to periplasm) (LEUtex)
   L-Leucine [extracellular space] <=> L-Leucine [periplasm]

38. D-Malate transport via diffusion (extracellular to periplasm) (MALDtex)
   D-Malate [extracellular space] <=> D-Malate [periplasm]

39. Magnesium (Mg+2) transport via diffusion (extracellular to periplasm) (MG2tex)
   Magnesium [extracellular space] <=> Magnesium [periplasm]

40. Methanesulfonate transport via diffusion (extracellular to periplasm) (MSO3tex)
   Methanesulfonate [extracellular space] <=> Methanesulfonate [periplasm]

41. Ammonia transport via diffusion (extracellular to periplasm) (NH4tex)
   Ammonium [extracellular space] <=> Ammonium [periplasm]
   Genes: none (spontaneous)

42. Nickel transport via diffusion (extracellular to periplasm) (NI2tex)
   Nickel [extracellular space] <=> Nickel [periplasm]

43. Nitric oxide transport via diffusion (extracellular to periplasm) (NOtex)
   Nitric oxide [extracellular space] <=> Nitric oxide [periplasm]

44. Oxaloacetate transport via diffusion extracellular to periplasm (OAAtex), EC 5.3.2.2
   Oxaloacetate [extracellular space] <=> Oxaloacetate [periplasm]

45. Octanoate transport via diffusion (extracellular to periplasm) (OCTAtex)
   Octanoate (n-C8:0) [extracellular space] <=> Octanoate (n-C8:0) [periplasm]

46. Orotate transport via diffusion (extracellular to periplasm) (OROTtex)
   Orotate [extracellular space] <=> Orotate [periplasm]

47. Phosphonate transport via diffusion (extracellular to periplasm) (PPTtex)
   Phosphonate [extracellular space] <=> Phosphonate [periplasm]

48. L-Prolinylglycine transport via diffusion (extracellular to periplasm) (PROGLYtex)
   L-Prolinylglycine [extracellular space] <=> L-Prolinylglycine [periplasm]

49. Putrescine transport via diffusion (extracellular to periplasm) (PTRCtex)
   Putrescine [extracellular space] <=> Putrescine [periplasm]

50. Pyridoxamine transport via diffusion (extracellular) (PYDAMtex)
   Pyridoxamine [extracellular space] <=> Pyridoxamine [periplasm]

51. Raffinose transport transport via diffusion extracellular to periplasm (RAFFtex)
   Raffinose [extracellular space] <=> Raffinose [periplasm]
   Genes: WP_068008658.1

52. Ribose transport via diffusion (extracellular to periplasm) (RIBtex)
   D-Ribose [extracellular space] <=> D-Ribose [periplasm]

53. Salicin transport transport via diffusion extracellular to periplasm (SALCNtex)
   Salicin [extracellular space] <=> Salicin [periplasm]
   Genes: WP_068008658.1

54. Shikimate transport via diffusion (extracellular to periplasm) (SKMtex)
   Shikimate [extracellular space] <=> Shikimate [periplasm]

55. Succinate transport via diffusion (extracellular to periplasm) (SUCCtex)
   Succinate [extracellular space] <=> Succinate [periplasm]

56. Sulfoaceate transport via diffusion (extracellular to periplasm) (SULFACtex)
   Sulfoacetate [extracellular space] <=> Sulfoacetate [periplasm]

57. D-tartrate transport via diffusion (extracellular to periplasm) (TARTRDtex)
   D-tartrate [extracellular space] <=> D-tartrate [periplasm]

58. Thymidine transport via diffusion (extracellular to periplasm) (THMDtex)
   Thymidine [extracellular space] <=> Thymidine [periplasm]

59. L-threonine transport via diffusion (extracellular to periplasm) (THRtex)
   L-Threonine [extracellular space] <=> L-Threonine [periplasm]

60. UMP transport via diffusion (extracellular to periplasm) (UMPtex)
   UMP [extracellular space] <=> UMP [periplasm]

61. XMP transport via diffusion (extracellular to periplasm) (XMPtex)
   Xanthosine 5'-phosphate [extracellular space] <=> Xanthosine 5'-phosphate [periplasm]

62. D-xylose transport via diffusion (extracellular to periplasm) (XYLtex)
   D-Xylose [extracellular space] <=> D-Xylose [periplasm]